One subsystem of AGORA2 Coprococcus comes ATCC 27758, a genome-scale metabolic model of Coprococcus comes ATCC 27758, version 2.01: 12 reactions and 12 genes.

1. ATP phosphoribosyltransferase, EC 2.4.2.17
   ATP + 5-Phospho-alpha-D-ribose 1-diphosphate => Diphosphate + 1-(5-Phosphoribosyl)-ATP  (cytosol)
   Genes: 470146.3.971_2.peg or 470146.3.972_2.peg

2. phosphoribosyl-ATP pyrophosphatase, EC 3.6.1.31
   H2O + 1-(5-Phosphoribosyl)-ATP => H+ + Diphosphate + 1-(5-Phosphoribosyl)-AMP  (cytosol)
   Genes: 470146.3.967_5_4.peg

3. phosphoribosyl-AMP cyclohydrolase, EC 3.5.4.19
   H2O + 1-(5-Phosphoribosyl)-AMP => 1-(5-Phosphoribosyl)-5-[(5-phosphoribosylamino)methylideneamino]imidazole-4-carboxamide  (cytosol)
   Genes: 470146.3.967_5_4.peg

4. 1-(5-phosphoribosyl)-5-[(5-phosphoribosylamino)methylideneamino)imidazole-4-carboxamide isomerase, EC 5.3.1.16
   1-(5-Phosphoribosyl)-5-[(5-phosphoribosylamino)methylideneamino]imidazole-4-carboxamide <=> 5-[(5-phospho-1-deoxyribulos-1-ylamino)methylideneamino]-1-(5-phosphoribosyl)imidazole-4-carboxamide  (cytosol)
   Genes: 470146.3.2709_6.peg

5. Imidazole-glycerol-3-phosphate synthase, EC 2.4.2.-
   L-glutamine + 5-[(5-phospho-1-deoxyribulos-1-ylamino)methylideneamino]-1-(5-phosphoribosyl)imidazole-4-carboxamide => 5-Amino-1-(5-Phospho-D-ribosyl)imidazole-4-carboxamide + D-erythro-1-(Imidazol-4-yl)glycerol 3-phosphate + L-glutamate + H+  (cytosol)
   Genes: 470146.3.1977_7.peg

6. imidazoleglycerol-phosphate dehydratase, EC 4.2.1.19
   D-erythro-1-(Imidazol-4-yl)glycerol 3-phosphate => H2O + 3-(Imidazol-4-yl)-2-oxopropyl phosphate  (cytosol)
   Genes: 470146.3.968_8.peg

7. Histidinol-phosphate aminotransferase (EC 2.6.1.9)
   2-Oxoglutarate + L-Histidinol phosphate <=> L-glutamate + 3-(Imidazol-4-yl)-2-oxopropyl phosphate  (cytosol)
   Genes: 470146.3.2771_9.peg or 470146.3.488_9.peg

8. histidinol-phosphatase, EC 3.1.3.15
   H2O + L-Histidinol phosphate => L-Histidinol + phosphate  (cytosol)
   Genes: 470146.3.1712_11.peg

9. histidinol dehydrogenase, EC 1.1.1.23
   H2O + L-Histidinol + 2 NAD+ => 3 H+ + L-histidine + 2 NADH  (cytosol)
   Genes: 470146.3.969_15.peg

10. L-histidinol:NAD+ oxidoreductase
   L-Histidinol + NAD+ <=> H+ + L-Histidinal + NADH  (cytosol)
   Genes: 470146.3.peg.969

11. L-histidinal:NAD+ oxidoreductase
   H2O + L-Histidinal + NAD+ => 2 H+ + L-histidine + NADH  (cytosol)
   Genes: 470146.3.peg.969

12. Imidazole Acetaldeyde Dehydrogenase, EC 1.2.1.3
   H2O + imidazole-4-acetaldehyde + NAD+ => 2 H+ + imidazol-4-ylacetate + NADH  (cytosol)
   Genes: 470146.3.peg.3018

Subsystem: Histidine metabolism